Organism: Dorcoceras hygrometricum. Proteins placed by automatic annotation (unreviewed entries).

Sub-pathway: L-homoserine from L-aspartate
Step 1 of 3: aspartate kinase (EC 2.7.2.4). Genes: F511_13705 (A0A2Z7B4H4)
  L-aspartate + ATP = 4-phospho-L-aspartate + ADP [RHEA:23776]
Step 1 of 3: aspartate kinase (EC 2.7.2.4); homoserine dehydrogenase (EC 1.1.1.3). Genes: F511_10470 (A0A2Z7D201)
  L-aspartate + ATP = 4-phospho-L-aspartate + ADP [RHEA:23776]
  L-homoserine + NADP(+) = L-aspartate 4-semialdehyde + NADPH + H(+) [RHEA:15761]
Step 3 of 3: homoserine dehydrogenase (EC 1.1.1.3). Genes: F511_20244 (A0A2Z7CE80)
  L-homoserine + NADP(+) = L-aspartate 4-semialdehyde + NADPH + H(+) [RHEA:15761]

Sub-pathway: L-methionine from L-homocysteine (MetE route)
Step 1 of 1: 5-methyltetrahydropteroyltriglutamate--homocysteine S-methyltransferase (EC 2.1.1.14). Genes: F511_22191 (A0A2Z7BQ96)
  5-methyltetrahydropteroyltri-L-glutamate + L-homocysteine = tetrahydropteroyltri-L-glutamate + L-methionine [RHEA:21196]

Not placed at a step:
Other members. Genes: F511_09445 (A0A2Z7A0G4)

Pathway: L-methionine biosynthesis via de novo pathway (amino-acid biosynthesis) in Dorcoceras hygrometricum.
